Biosynthesis of ansamycins in Brucella ovis (strain ATCC 25840 / 63/290 / NCTC 10512)
Subsystem of Path2Models BMID000000141488, a genome-scale metabolic model of Brucella ovis (strain ATCC 25840 / 63/290 / NCTC 10512). It holds 1 reaction and 1 gene.
The model assigns no subsystems; reactions are grouped by the KEGG pathway of their KEGG reaction, so a group may be only a fragment of its pathway. Arrows are two-way because the pipeline did not curate directions.

1. sedoheptulose-7-phosphate:D-glyceraldehyde-3-phosphate glycolaldehydetransferase, EC 2.2.1.-, 2.2.1.1
   sedoheptulose 7-phosphate(2-) + 1-deoxy-1-imino-D-erythrose 4-phosphate <=> 3-amino-3-deoxy-D-fructose 6-phosphate + D-ribose 5-phosphate  (intracellular)
   Genes: tkt [BOV_1669]